Gut microbiome atlas model msp_2090, a genome-scale metabolic model of unclassified Prevotella (metagenomic species pangenome msp_2090): subsystems with one or two reactions
The model file names no subsystems; reactions are grouped by the subsystem or pathway that their identifiers have in BiGG, VMH, KEGG or MetaCyc, so a group may be only a fragment of its pathway.

1. Pyrophosphate phosphohydrolase, EC 3.6.1.1
   H2O + PPi → 2 Phosphate + 2 H+  (cytosol)
Subsystem: (aminomethyl)phosphonate degradation

1. ATP:pyridoxal 5'-phosphotransferase, EC 2.7.1.35
   ATP + Pyridoxal → ADP + Pyridoxal phosphate  (cytosol)
2. 4-phospho-D-erythronate:NAD+ 2-oxidoreductase, EC 1.1.1.290
   NAD + 4-Phosphoerythronate ⇌ NADH + H+ + 2-Oxo-3-hydroxy-4-phosphobutanoate  (cytosol)
Subsystem: Vitamin B6 metabolism

1. Superoxide:superoxide oxidoreductase, EC 1.15.1.1
   2 O2- → O2 + H2O2  (cytosol)
Subsystem: superoxide radicals degradation

1. UDPglucose:NAD+ oxidoreductase, EC 1.1.1.22
   H2O + 2 NAD + UDP-glucose → 2 NADH + 3 H+ + UDPglucuronate  (cytosol)
2. D-xylose:NADP+ 1-oxidoreductase, EC 1.1.1.179
   NADP + Xylose ⇌ NADPH + H+ + D-Xylonolactone  (cytosol)
Subsystem: Pentose and glucuronate interconversions

1. L-Alanine racemase, EC 5.1.1.1
   L-Alanine ⇌ D-Alanine  (cytosol)
Subsystem: D-Alanine metabolism

1. (S)-3-Hydroxy-3-methylglutaryl-CoA acetoacetate-lyase, EC 4.1.3.4
   HMG-CoA ⇌ Acetyl-CoA + Acetoacetate  (cytosol)
2. Succinyl-CoA:3-oxo-acid CoA-transferase, EC 2.8.3.5
   Succinyl-CoA + Acetoacetate ⇌ Succinate + Acetoacetyl-CoA  (cytosol)
Subsystem: Synthesis and degradation of ketone bodies

1. L-Aspartate 1-carboxy-lyase, EC 4.1.1.11, 4.1.1.15
   L-Aspartate + H+ → CO2 + beta-Alanine  (cytosol)
Subsystem: beta-Alanine metabolism

1. glutathione hydralase (periplasmic), EC 2.3.2.2, 3.4.11.4
   H2O + GSH ⇌ L-Glutamate + Cys-Gly  (cytosol)
2. membrane alanyl aminopeptidase, EC 3.4.11.2, 3.4.11.1, 3.4.11.23, 3.4.13.3
   H2O + Cys-Gly ⇌ Glycine + L-Cysteine  (cytosol)
Subsystem: Glutathione metabolism

1. L-Phenylalanine:2-oxoglutarate aminotransferase, EC 2.6.1.1, 2.6.1.1, 2.6.1.9, 2.6.1.5, 2.6.1.57, 2.6.1.58, 2.6.1.9
   2-Oxoglutarate + L-Phenylalanine ⇌ L-Glutamate + Phenylpyruvate  (cytosol)
2. Phenylacetate:CoA ligase, EC 6.2.1.30
   ATP + CoA + PACT → PPi + AMP + Phenylacetyl-CoA  (cytosol)
Subsystem: Phenylalanine metabolism

1. D-Glucose:D-fructose oxidoreductase, EC 1.1.99.28
   D-Glucose + D-Fructose → Gluconolactone + Sorbitol  (cytosol)
Subsystem: sorbitol biosynthesis II

1. D-Fructose 6-phosphate:D-glyceraldehyde-3-phosphate glycolaldehyde, EC 2.2.1.1
   D-fructose-6-phosphate + Glyceraldehyde3-phosphate ⇌ D-Xylulose5-phosphate + D-Erythrose4-phosphate  (cytosol)
2. Sedoheptulose 1,7-bisphosphate D-glyceraldehyde-3-phosphate-lyase, EC 4.1.2.13
   Sedoheptulose 1,7-bisphosphate ⇌ Glycerone-phosphate + D-Erythrose4-phosphate  (cytosol)
Subsystem: Carbon fixation in photosynthetic organisms

1. L-Aspartate-4-semialdehyde hydro-lyase (adding pyruvate and, EC 4.2.1.52
   Pyruvate + L-Aspartate4-semialdehyde → 2 H2O + H+ + Dihydrodipicolinate  (cytosol)
Subsystem: L-lysine biosynthesis I

1. rxn01758
   H2O + NAD + 3-Sulfinoalanine → NADH + H+ + L-Cysteate  (cytosol)
Subsystem: Taurine and hypotaurine metabolism

1. myo-Inositol-hexakisphosphate 3-phosphohydrolase, EC 3.1.3.8, 3.1.3.62
   H2O + Phytate → Phosphate + H+ + Inositol 1,2,4,5,6-pentakisphosphate  (cytosol)
Subsystem: Inositol phosphate metabolism

1. Estrone 3-sulfate sulfohydrolase, EC 3.1.6.1
   H2O + Estrone 3-sulfate → Sulfate + H+ + Estrone  (cytosol)
Subsystem: Steroid hormone biosynthesis

1. 3-Ketolactose galactohydrolase, EC 3.2.1.23
   H2O + 3-Ketolactose → beta-D-Glucose + 3-Keto-beta-D-galactose  (cytosol)
Subsystem: lactose degradation II

1. cis-4,5-dihydroxycyclohexa-1(6),2-diene-1,2-dicarboxylate:NAD+, EC 1.3.1.64
   NAD + Phthalate-4,5-cis-dihydrodiol → NADH + H+ + 4,5-Dihydroxyphthalate  (cytosol)
Subsystem: Polycyclic aromatic hydrocarbon degradation

1. FMNH2:NADP+ oxidoreductase, EC 1.5.1.29
   NADPH + FMN + H+ → NADP + FMNH2  (cytosol)
Subsystem: Butirosin and neomycin biosynthesis

1. sedoheptulose-7-phosphate:D-glyceraldehyde-3-phosphate, EC 2.2.1.1
   ribose-5-phosphate + Aminofructose 6-phosphate → Sedoheptulose7-phosphate + Iminoerythrose 4-phosphate  (cytosol)
Subsystem: Biosynthesis of ansamycins

1. Acetyl-CoA:formate C-acetyltransferase, EC 2.3.1.54
   CoA + 2-Oxobutyrate → Formate + Propionyl-CoA  (cytosol)
Subsystem: Propanoate metabolism

1. 1,2-Dihydronaphthalene-1,2-diol dehydrogenase, EC 1.3.1.20
   NADP + 1,2-Dihydronaphthalene-1,2-diol → NADPH + H+ + 1,2-Naphthalenediol  (cytosol)
Subsystem: Metabolism of xenobiotics by cytochrome P450

1. GDPmannose:dolichyl-phosphate O-beta-D-mannosyltransferase, EC 2.4.1.83
   GDP-mannose + Dolichyl phosphate ⇌ GDP + Dolichyl phosphate D-mannose  (cytosol)
Subsystem: N-Glycan biosynthesis

1. CTP:phosphatidate cytidyltransferase, EC 2.7.7.41
   CTP + 1,2-diacyl-sn-glycerol 3-phosphate ⇌ PPi + CDP-diacylglycerol  (cytosol)
Subsystem: Glycerophospholipid metabolism

1. Rubredoxin:NAD+ oxidoreductase, EC 1.18.1.1, 1.18.1.4
   NAD + Reduced rubredoxin ⇌ NADH + H+ + Oxidized rubredoxin  (cytosol)
Subsystem: Fatty Acid Degradation

1. N-Acetyl-D-galactosaminyl-(N-acetylneuraminyl)-D-galactosyl-D-, EC 3.2.1.52
   H2O + GM2 → N-Acetyl-D-chondrosamine + GM3  (cytosol)
Subsystem: Glycosphingolipid biosynthesis - ganglio series

1. rxn07456, EC 6.3.5.5
   2 ATP + NH3 + H2CO3 → 2 ADP + Phosphate + H+ + Carbamoylphosphate  (cytosol)
Subsystem: UREA CYCLE

1. D-Ala-D-Ala dipeptidase, EC 3.4.13.22, 3.4.17.14
   H2O + Ala-Ala ⇌ 2 D-Alanine  (cytosol)
Subsystem: vancomycin resistance I

1. ketol-acid reductoisomerase (2-Acetolactate), EC 1.1.1.86
   NADPH + H+ + 2-Aceto-2-hydroxybutanoate → NADP + 2,3-Dihydroxy-3-methylvalerate  (cytosol)
Subsystem: superpathway of branched chain amino acid biosynthesis

1. Spermidine acetyltransferase, EC 2.3.1.57
   Acetyl-CoA + Spermidine → CoA + H+ + N1-Acetylspermidine  (cytosol)
Subsystem: spermine and spermidine degradation I

1. Hydrogen selenide:NADP+ oxidoreductase, EC 1.8.1.-
   3 NADPH + 3 H+ + Selenite → 3 H2O + 3 NADP + Selenide  (cytosol)
Subsystem: Selenocompound metabolism

1. S-sulfanylglutathione:oxygen oxidoreductase, EC 1.13.11.18
   H2O + O2 + S-Sulfanylglutathione → GSH + Sulfite  (cytosol)
Subsystem: sulfide oxidation III (persulfide dioxygenase)

1. ATP synthase (four protons for one ATP) (periplasm), EC 3.6.3.14, 7.1.2.2
   ADP [cytosol] + Phosphate [cytosol] + 4 H+ [extracellularC] → H2O [cytosol] + ATP [cytosol] + 3 H+ [cytosol]
Subsystem: ATP biosynthesis

1. 4-Methyl-2-oxopentanoate:NAD+ oxidoreductase, EC 1.2.1.25
   ADP + Phosphate + Isovaleryl-CoA → ATP + CoA + Isovaleric acid  (cytosol)
Subsystem: L-leucine degradation I